Path2Models BMID000000141709: Thiamine metabolism
Organism: Brucella abortus (strain 2308)
13 reactions and 12 genes.
The model assigns no subsystems; reactions are grouped by the KEGG pathway of their KEGG reaction, so a group may be only a fragment of its pathway. Arrows are two-way because the pipeline did not curate directions.

reaction | equation | compartment | EC | gene rule | PMID
ATP:thiamine-diphosphate phosphotransferase | Thiamin triphosphate + ADP <-> ATP + Thiamine diphosphate | intracellular | 2.7.4.15, 2.7.6.2 | BAB1_1769 | -
ATP:thiamine diphosphotransferase | H(+) + AMP + Thiamine diphosphate <-> ATP + Thiamine | intracellular | 2.7.6.2 | BAB1_1769 | -
Thiamin hydrolase | H2O + Thiamine <-> H(+) + 4-amino-5-hydroxymethyl-2-methylpyrimidine + 5-(2-hydroxyethyl)-4-methylthiazole | intracellular | 3.5.99.2 | BAB1_0213 | -
ATP:4-amino-5-hydroxymethyl-2-methylpyrimidine 5-phosphotransferase | H(+) + ADP + 4-amino-2-methyl-5-phosphonatomethylpyrimidine(2-) <-> ATP + 4-amino-5-hydroxymethyl-2-methylpyrimidine | intracellular | 2.7.1.49 | BAB1_0219 | -
ATP:4-methyl-5-(2-hydroxyethyl)-thiazole 2-phosphotransferase | H(+) + ADP + 4-methyl-5-(2-phosphonatooxyethyl)thiazole(2-) <-> ATP + 5-(2-hydroxyethyl)-4-methylthiazole | intracellular | 2.7.1.50 | MetaCyc_GJOQ_218_MONOMER | -
Thiamin-triphosphate phosphohydrolase | Thiamin triphosphate + H2O <-> H(+) + Thiamine diphosphate + phosphate | intracellular | 3.6.1.28 | BAB1_1769 | -
ATP:thiamin-phosphate phosphotransferase | ATP + thiamine(1+) monophosphate(2-) <-> ADP + Thiamine diphosphate | intracellular | 2.7.4.16 | - | -
glycine oxidase | 2-iminoacetate <-> glycine | intracellular | 1.4.3.19 | BAB1_0218 | -
L-cysteine:[ThiI] sulfurtransferase | L-cysteine zwitterion + [Enzyme]-cysteine <-> L-alanine zwitterion + [Enzyme]-S-sulfanylcysteine | intracellular | 2.8.1.7 | BAB1_0947 or BAB1_0951 | -
ATP:4-amino-2-methyl-5-phosphomethylpyrimidine phosphotransferase | 2-Methyl-4-amino-5-hydroxymethylpyrimidine diphosphate + ADP <-> ATP + 4-amino-2-methyl-5-phosphonatomethylpyrimidine(2-) | intracellular | 2.7.4.7 | BAB1_0219 | -
2-methyl-4-amino-5-hydroxymethylpyrimidine-diphosphate:4-methyl-5-(2-phosphoethyl)-thiazole 2-methyl-4-aminopyridine-5-methenyltransferase | H(+) + 2-Methyl-4-amino-5-hydroxymethylpyrimidine diphosphate + 4-methyl-5-(2-phosphonatooxyethyl)thiazole(2-) <-> diphosphate(3-) + thiamine(1+) monophosphate(2-) | intracellular | 2.5.1.3 | BAB1_0215 or BAB1_1719 or MetaCyc_GJOQ_218_MONOMER or MetaCyc_GJOQ_1762_MONOMER | -
1-Deoxy-D-xylulose-5-phosphate pyruvate-lyase (carboxylating) | H(+) + pyruvate + D-glyceraldehyde 3-phosphate <-> CO(2) + 1-deoxy-D-xylulose 5-phosphate(2-) | intracellular | 2.2.1.7 | BAB1_0462 or MetaCyc_GJOQ_469_MONOMER | -
2-(2-carboxy-4-methylthiazol-5-yl)ethyl phosphate isomerase | 2-(2-carboxy-4-methylthiazol-5-yl)ethyl phosphate <-> (R,Z)- 2-(2-carboxy-4-methylthiazol-5(2H)-ylidene)ethyl phosphate | intracellular | 5.3.99.10 | MetaCyc_GJOQ_218_MONOMER | -